Organism: Thermanaerosceptrum fracticalcis DRI-13, genome GCF_000746025.2 (Clostridia); 1 of 33 orthologous groups of one pathway present.

- Rpl7Ae, Ribosomal protein L7Ae (RNA K-turn-binding protein) (COG1358): BR63_RS05025 (WP_243270068.1, 104 aa), BR63_RS14850 (WP_034425486.1, 80 aa)
Not found in this genome: RPP1A (COG2058), RPL13 (COG4352), RPL14A (COG2163), RPL15A (COG1632), RPL18A (COG1727), RPL19A (COG2147), RPL20A (COG2157), RPL21A (COG2139), RPL24A (COG2075), RPL30E (COG1911), RPL31A (COG2097), Rpl32e (COG1717), RPL34A (COG2174), Rpl35A (COG2451), RPL43A (COG1997), RPL37A (COG2126), RPL39 (COG2167), RPL40A (COG1552), RPL42A (COG1631), RPS3A (COG1890), RPS4A (COG1471), RPS6A (COG2125), RPS8A (COG2007), RPS17A (COG1383), RPS19A (COG2238), RPS24A (COG2004), RPS25 (COG4901), RPS26B (COG4830), RPS27ae (COG1998), RPS27A (COG2051), RPS28A (COG2053), RPS30 (COG4919)

Pathway or system: Archaeal ribosomal proteins.
